L-isoleucine biosynthesis in Arthrobacter globiformis NBRC 12137

Class: Amino-acid biosynthesis. Proteins placed by automatic annotation (unreviewed entries).

Sub-pathway: L-isoleucine from 2-oxobutanoate
Step 1 of 4: acetolactate synthase (EC 2.2.1.6). Genes: ilvN (ARGLB_050_00160, H0QLW6), ilvB (ARGLB_050_00170, H0QLW7)
  2 pyruvate + H(+) = (2S)-2-acetolactate + CO2 [RHEA:25249]
Step 2 of 4: ketol-acid reductoisomerase (NADP(+)) (EC 1.1.1.86); ketol-acid reductoisomerase [NAD(P)(+)] (EC 1.1.1.383). Genes: ilvC (ARGLB_050_00150, H0QLW5)
  (2R)-2,3-dihydroxy-3-methylbutanoate + NADP(+) = (2S)-2-acetolactate + NADPH + H(+) [RHEA:22068]
  (2R,3R)-2,3-dihydroxy-3-methylpentanoate + NADP(+) = (S)-2-ethyl-2-hydroxy-3-oxobutanoate + NADPH + H(+) [RHEA:13493]
Step 3 of 4: dihydroxy-acid dehydratase (EC 4.2.1.9). Genes: ilvD (ARGLB_050_00180, H0QLW8)
  (2R)-2,3-dihydroxy-3-methylbutanoate = 3-methyl-2-oxobutanoate + H2O [RHEA:24809]
  (2R,3R)-2,3-dihydroxy-3-methylpentanoate = (S)-3-methyl-2-oxopentanoate + H2O [RHEA:27694]
Step 4 of 4: branched-chain-amino-acid transaminase (EC 2.6.1.42). Genes: ilvE (ARGLB_050_00090, H0QLV9)
  L-valine + 2-oxoglutarate = 3-methyl-2-oxobutanoate + L-glutamate [RHEA:24813]
  L-isoleucine + 2-oxoglutarate = (S)-3-methyl-2-oxopentanoate + L-glutamate [RHEA:24801]
  L-leucine + 2-oxoglutarate = 4-methyl-2-oxopentanoate + L-glutamate [RHEA:18321]
